Tetrahydrofolate interconversion in Actinorugispora endophytica

Class: One-carbon metabolism. Proteins placed by automatic annotation (unreviewed entries).

Member: glycine hydroxymethyltransferase (EC 2.1.2.1). Genes: glyA (EV190_12450, A0A4R6UMH4)
  (6R)-5,10-methylene-5,6,7,8-tetrahydrofolate + glycine + H2O = (6S)-5,6,7,8-tetrahydrofolate + L-serine [RHEA:15481]
Member: methylenetetrahydrofolate reductase (NADH) (EC 1.5.1.54); methylenetetrahydrofolate reductase [NAD(P)H] (EC 1.5.1.20). Genes: EV190_106176 (A0A4R6V323)
  (6S)-5-methyl-5,6,7,8-tetrahydrofolate + NAD(+) = (6R)-5,10-methylene-5,6,7,8-tetrahydrofolate + NADH + H(+) [RHEA:19821]
Member: methenyltetrahydrofolate cyclohydrolase (EC 3.5.4.9); methylenetetrahydrofolate dehydrogenase (NADP(+)) (EC 1.5.1.5). Genes: folD (EV190_13310, A0A4R6UE49)
  (6R)-5,10-methenyltetrahydrofolate + H2O = (6R)-10-formyltetrahydrofolate + H(+) [RHEA:23700]
  (6R)-5,10-methylene-5,6,7,8-tetrahydrofolate + NADP(+) = (6R)-5,10-methenyltetrahydrofolate + NADPH [RHEA:22812]
